Pathway: Pyruvate metabolism - Pleurodeles waltl (Iberian ribbed newt)
KEGG pathway pwl00620
Organism: Pleurodeles waltl (Iberian ribbed newt) (Eukaryotes > Animals > Amphibians > Caudata)
Derived from the reference map by orthology, which does not show that the pathway is active here.
Class: Metabolism > Carbohydrate metabolism

## Pyruvate oxidation, pyruvate => acetyl-CoA (module M00307, complete in this genome)
1. Pyruvate + Thiamin diphosphate => 2-(alpha-Hydroxyethyl)thiamine diphosphate. Pyruvate + Thiamin diphosphate <=> 2-(alpha-Hydroxyethyl)thiamine diphosphate + CO2 (R00014, EC 1.2.4.1). Catalysed by pyruvate dehydrogenase E1 component subunit alpha: 138250295; pyruvate dehydrogenase E1 component subunit beta: PDHB (138259082).
2. 2-(alpha-Hydroxyethyl)thiamine diphosphate + Enzyme N6-(lipoyl)lysine <=> [Dihydrolipoyllysine-residue acetyltransferase] S-acetyldihydrolipoyllysine + Thiamin diphosphate (R03270, EC 1.2.4.1). Catalysed by pyruvate dehydrogenase E1 component subunit alpha: 138250295; pyruvate dehydrogenase E1 component subunit beta: PDHB.
3. [Dihydrolipoyllysine-residue acetyltransferase] S-acetyldihydrolipoyllysine <=> Acetyl-CoA + Enzyme N6-(dihydrolipoyl)lysine. Acetyl-CoA + Enzyme N6-(dihydrolipoyl)lysine <=> CoA + [Dihydrolipoyllysine-residue acetyltransferase] S-acetyldihydrolipoyllysine (R02569, EC 2.3.1.12). Catalysed by pyruvate dehydrogenase E2 component (dihydrolipoyllysine-residue acetyltransferase): DLAT (138285272).
* Alternative to steps 1-3: Pyruvate => Acetyl-CoA. Pyruvate + CoA + NAD+ <=> Acetyl-CoA + CO2 + NADH + H+ (R00209, EC 1.2.1.104). Catalysed by pyruvate dehydrogenase E1 component subunit alpha: 138250295; pyruvate dehydrogenase E1 component subunit beta: PDHB; dihydrolipoyl dehydrogenase: DLD (138288313); pyruvate dehydrogenase E2 component (dihydrolipoyllysine-residue acetyltransferase): DLAT.
4. Enzyme N6-(dihydrolipoyl)lysine <=> Enzyme N6-(lipoyl)lysine. Enzyme N6-(dihydrolipoyl)lysine + NAD+ <=> Enzyme N6-(lipoyl)lysine + NADH + H+ (R07618, EC 1.8.1.4). Catalysed by dihydrolipoyl dehydrogenase: DLD.

## Further reactions
* (S)-Malate <=> Pyruvate + CO2. (S)-Malate + NADP+ <=> Pyruvate + CO2 + NADPH + H+ (R00216, EC 1.1.1.40). Catalysed by malate dehydrogenase (oxaloacetate-decarboxylating)(NADP+): ME3 (138249837), ME1 (138296467).
* Oxaloacetate <=> (S)-Malate. (S)-Malate + NAD+ <=> Oxaloacetate + NADH + H+ (R00342, EC 1.1.1.37). Catalysed by malate dehydrogenase: MDH1 (138295740); malate dehydrogenase: MDH2 (138286451).
* Phosphoenolpyruvate => Pyruvate. ATP + Pyruvate <=> ADP + Phosphoenolpyruvate (R00200, EC 2.7.1.40). Catalysed by pyruvate kinase: PKM (138283971); pyruvate kinase isozymes R/L: PKLR (138268615).
* Acetyl phosphate => Acetate. Acetyl phosphate + H2O <=> Acetate + Orthophosphate (R00317, EC 3.6.1.7). Catalysed by acylphosphatase: ACYP1 (138260204), ACYP2 (138295726).
* Acetyl-CoA => Acetate. Acetyl-CoA + H2O <=> CoA + Acetate (R00227, EC 3.1.2.1). Catalysed by acetyl-CoA hydrolase: ACOT12 (138285076).
* Acetate <=> Acetyl adenylate. ATP + Acetate <=> Diphosphate + Acetyl adenylate (R00316, EC 6.2.1.1). Catalysed by acetyl-CoA synthetase: 138260219, ACSS2 (138267593), ACSS1 (138296154).
* Acetyl adenylate <=> Acetyl-CoA. Acetyl adenylate + CoA <=> AMP + Acetyl-CoA (R00236, EC 6.2.1.1). Catalysed by acetyl-CoA synthetase: 138260219, ACSS2, ACSS1.
* Acetyl-CoA => Acetoacetyl-CoA. 2 Acetyl-CoA <=> CoA + Acetoacetyl-CoA (R00238, EC 2.3.1.9). Catalysed by acetyl-CoA C-acetyltransferase: ACAT1 (138248611), ACAT2 (138296219).
* (S)-Malate <=> Pyruvate. (S)-Malate + NAD+ <=> Pyruvate + CO2 + NADH + H+ (R00214, EC 1.1.1.38). Catalysed by malate dehydrogenase (oxaloacetate-decarboxylating): ME2 (138278662).
* Pyruvate => Oxaloacetate. ATP + Pyruvate + HCO3- <=> ADP + Orthophosphate + Oxaloacetate (R00344, EC 6.4.1.1). Catalysed by pyruvate carboxylase: PC (138259881).
* Acetyl-CoA => Malonyl-CoA. ATP + Acetyl-CoA + HCO3- <=> ADP + Orthophosphate + Malonyl-CoA (R00742, EC 6.4.1.2). Catalysed by acetyl-CoA carboxylase / biotin carboxylase 2: ACACB (138266226); acetyl-CoA carboxylase / biotin carboxylase 1: ACACA (138286388).
* (R)-Lactate => Pyruvate. (R)-Lactate + 2 Ferricytochrome c <=> Pyruvate + 2 Ferrocytochrome c + 2 H+ (R00197, EC 1.1.2.4). Catalysed by D-lactate dehydrogenase (cytochrome): LDHD (138268209).
* Phosphoenolpyruvate => Pyruvate. Nucleoside triphosphate + Pyruvate <=> NDP + Phosphoenolpyruvate (R02320, EC 2.7.1.40). Catalysed by pyruvate kinase: PKM; pyruvate kinase isozymes R/L: PKLR.
* (S)-Malate <=> Fumarate. (S)-Malate <=> Fumarate + H2O (R01082, EC 4.2.1.2). Catalysed by fumarate hydratase, class II: FH (138295993).
* (S)-Lactate <=> Pyruvate. (S)-Lactate + NAD+ <=> Pyruvate + NADH + H+ (R00703, EC 1.1.1.27). Catalysed by L-lactate dehydrogenase: 138284680, LDHB (138287706).
* Ethanol <=> Acetaldehyde. Ethanol + NADP+ <=> Acetaldehyde + NADPH + H+ (R00746, EC 1.1.1.2). Catalysed by alcohol dehydrogenase (NADP+): 138265190, AKR1A1 (138293579).
* Acetaldehyde <=> Acetate. Acetaldehyde + NAD+ + H2O <=> Acetate + NADH + H+ (R00710, EC 1.2.1.3). Catalysed by aldehyde dehydrogenase (NAD+): ALDH16A1 (138246321), ALDH2 (138266254), ALDH3A2 (138285873), ALDH1B1 (138296960); aldehyde dehydrogenase family 9 member A1: ALDH9A1 (138292755); aldehyde dehydrogenase family 7 member A1: ALDH7A1 (138286716).
* Ethanol <=> Acetaldehyde. Ethanol + NAD+ <=> Acetaldehyde + NADH + H+ (R00754, EC 1.1.1.1). Catalysed by S-(hydroxymethyl)glutathione dehydrogenase / alcohol dehydrogenase: 138299780; alcohol dehydrogenase 4: 138299788.
* (R)-S-Lactoylglutathione => (R)-Lactate. (R)-S-Lactoylglutathione + H2O <=> Glutathione + (R)-Lactate (R01736, EC 3.1.2.6). Catalysed by hydroxyacylglutathione hydrolase: HAGH (138261130).
* (R)-Lactaldehyde <=> Methylglyoxal. (R)-Lactaldehyde + NAD+ <=> Methylglyoxal + NADH + H+ (R02527, EC 1.1.1.79). Catalysed by glyoxylate/hydroxypyruvate reductase: GRHPR (138299359), 138299367.
* (R)-S-Lactoylglutathione <=> Methylglyoxal. (R)-S-Lactoylglutathione <=> Glutathione + Methylglyoxal (R02530, EC 4.4.1.5). Catalysed by lactoylglutathione lyase: GLO1 (138296849).

## Modules complete in this genome
* Pyruvate oxidation, pyruvate => acetyl-CoA (M00307)
